Lipoprotein biosynthesis (diacylglyceryl transfer) in Halomonas lysinitropha

Class: Protein modification. Proteins placed by automatic annotation (unreviewed entries).

Member: phosphatidylglycerol--prolipoprotein diacylglyceryl transferase (EC 2.5.1.145). Genes: lgt_1 (HALO32_00123, A0A5K1HWT0), lgt_2 (HALO32_01405, A0A5K1I610)
  L-cysteinyl-[prolipoprotein] + a 1,2-diacyl-sn-glycero-3-phospho-(1'-sn-glycerol) = an S-1,2-diacyl-sn-glyceryl-L-cysteinyl-[prolipoprotein] + sn-glycerol 1-phosphate + H(+) [RHEA:56712]
